Pathway: Citrate cycle (TCA cycle) - Halorubrum salinarum
KEGG pathway hsai00020
Organism: Halorubrum salinarum (Prokaryotes > Archaea > Methanobacteriota > Halorubrum)
Projected from a reference pathway through KEGG orthologs, so not all of it need apply to this organism.
Class: Metabolism > Carbohydrate metabolism

The citrate cycle (TCA cycle, Krebs cycle) is an important aerobic pathway for the final steps of the oxidation of carbohydrates and fatty acids. The cycle starts with acetyl-CoA, the activated form of acetate, derived from glycolysis and pyruvate oxidation for carbohydrates and from beta oxidation of fatty acids. The two-carbon acetyl group in acetyl-CoA is transferred to the four-carbon compound of oxaloacetate to form the six-carbon compound of citrate. In a series of reactions two carbons in citrate are oxidized to CO2 and the reaction pathway supplies NADH for use in the oxidative phosphorylation and other metabolic processes. The pathway also supplies important precursor metabolites including 2-oxoglutarate. At the end of the cycle the remaining four-carbon part is transformed back to oxaloacetate. According to the genome sequence data, many organisms seem to lack genes for the full cycle, but contain genes for specific segments.

Citrate cycle (TCA cycle, Krebs cycle) (module M00009, complete in this genome):
(1) Acetyl-CoA + Oxaloacetate <=> Citrate. Citrate + CoA <=> Acetyl-CoA + H2O + Oxaloacetate (R00351, EC 2.3.3.5). Catalysed by 2-methylcitrate synthase: HPS36_02430.
(2) Citrate <=> Isocitrate. Citrate <=> cis-Aconitate + H2O (R01325, EC 4.2.1.3). Catalysed by aconitate hydratase A / 2-methylisocitrate dehydratase: HPS36_06160, acnA (HPS36_16575). Then: Isocitrate <=> cis-Aconitate + H2O (R01900, EC 4.2.1.3). Catalysed by aconitate hydratase A / 2-methylisocitrate dehydratase: HPS36_06160, acnA. Alternatively: Citrate <=> Isocitrate (R01324, EC 4.2.1.3). Catalysed by aconitate hydratase A / 2-methylisocitrate dehydratase: HPS36_06160, acnA.
(3) Isocitrate => 2-Oxoglutarate. Isocitrate + NADP+ <=> Oxalosuccinate + NADPH + H+ (R01899, EC 1.1.1.42). Catalysed by isocitrate dehydrogenase: icd (HPS36_08685). Then: Oxalosuccinate <=> 2-Oxoglutarate + CO2 (R00268, EC 1.1.1.42). Catalysed by isocitrate dehydrogenase: icd. Alternatively: Isocitrate + NADP+ <=> 2-Oxoglutarate + CO2 + NADPH + H+ (R00267, EC 1.1.1.42). Catalysed by isocitrate dehydrogenase: icd.
(4) 2-Oxoglutarate + Enzyme N6-(lipoyl)lysine => [Dihydrolipoyllysine-residue succinyltransferase] S-succinyldihydrolipoyllysine. Reaction R00621 then R03316 or R01700. No gene is listed for this step.
(5) [Dihydrolipoyllysine-residue succinyltransferase] S-succinyldihydrolipoyllysine <=> Succinyl-CoA + Enzyme N6-(dihydrolipoyl)lysine. Reaction R02570. No gene is listed for this step.
(6) Enzyme N6-(dihydrolipoyl)lysine <=> Enzyme N6-(lipoyl)lysine. Enzyme N6-(dihydrolipoyl)lysine + NAD+ <=> Enzyme N6-(lipoyl)lysine + NADH + H+ (R07618, EC 1.8.1.4). Catalysed by dihydrolipoyl dehydrogenase: lpdA (HPS36_06015).
Alternative to steps 4-5: 2-Oxoglutarate <=> Succinyl-CoA. 2 Reduced ferredoxin + Succinyl-CoA + CO2 + 2 H+ <=> 2 Oxidized ferredoxin + 2-Oxoglutarate + CoA (R01197, EC 1.2.7.11, 1.2.7.3). Catalysed by 2-oxoglutarate/2-oxoacid ferredoxin oxidoreductase subunit alpha: HPS36_02415; 2-oxoglutarate/2-oxoacid ferredoxin oxidoreductase subunit beta: HPS36_02420.
(7) Succinyl-CoA <=> Succinate. ATP + Succinate + CoA <=> ADP + Orthophosphate + Succinyl-CoA (R00405, EC 6.2.1.5). Catalysed by succinyl-CoA synthetase alpha subunit: sucD (HPS36_13675); succinyl-CoA synthetase beta subunit: sucC (HPS36_13670). Alternatively: Succinyl-CoA + Acetate <=> Acetyl-CoA + Succinate (R10343, EC 2.8.3.18). Catalysed by succinyl-CoA:acetate CoA-transferase: HPS36_05585.
(8) Succinate <=> Fumarate. Quinone + Succinate <=> Hydroquinone + Fumarate (R02164, EC 1.3.5.1). Catalysed by succinate dehydrogenase flavoprotein subunit: HPS36_07225, HPS36_09565; succinate dehydrogenase iron-sulfur subunit: HPS36_09560; succinate dehydrogenase cytochrome b subunit: sdhC (HPS36_09550); succinate dehydrogenase membrane anchor subunit: HPS36_09555.
(9) Fumarate <=> (S)-Malate. (S)-Malate <=> Fumarate + H2O (R01082, EC 4.2.1.2). Catalysed by fumarate hydratase, class II: HPS36_13660.
(10) (S)-Malate <=> Oxaloacetate. (S)-Malate + NAD+ <=> Oxaloacetate + NADH + H+ (R00342, EC 1.1.1.37). Catalysed by malate dehydrogenase: HPS36_07070.

Pyruvate oxidation, pyruvate => acetyl-CoA (module M00307, complete in this genome):
(1) Pyruvate + Thiamin diphosphate => 2-(alpha-Hydroxyethyl)thiamine diphosphate. Pyruvate + Thiamin diphosphate <=> 2-(alpha-Hydroxyethyl)thiamine diphosphate + CO2 (R00014, EC 1.2.4.1). Catalysed by pyruvate dehydrogenase E1 component subunit alpha: HPS36_01820, pdhA (HPS36_06030); pyruvate dehydrogenase E1 component subunit beta: HPS36_06025.
(2) 2-(alpha-Hydroxyethyl)thiamine diphosphate + Enzyme N6-(lipoyl)lysine <=> [Dihydrolipoyllysine-residue acetyltransferase] S-acetyldihydrolipoyllysine + Thiamin diphosphate (R03270, EC 1.2.4.1). Catalysed by pyruvate dehydrogenase E1 component subunit alpha: HPS36_01820, pdhA; pyruvate dehydrogenase E1 component subunit beta: HPS36_06025.
(3) [Dihydrolipoyllysine-residue acetyltransferase] S-acetyldihydrolipoyllysine <=> Acetyl-CoA + Enzyme N6-(dihydrolipoyl)lysine. Acetyl-CoA + Enzyme N6-(dihydrolipoyl)lysine <=> CoA + [Dihydrolipoyllysine-residue acetyltransferase] S-acetyldihydrolipoyllysine (R02569, EC 2.3.1.12). Catalysed by pyruvate dehydrogenase E2 component (dihydrolipoyllysine-residue acetyltransferase): HPS36_06020.
Alternative to steps 1-3: Pyruvate => Acetyl-CoA. Pyruvate + CoA + NAD+ <=> Acetyl-CoA + CO2 + NADH + H+ (R00209, EC 1.2.1.104). Catalysed by pyruvate dehydrogenase E1 component subunit alpha: HPS36_01820, pdhA; pyruvate dehydrogenase E1 component subunit beta: HPS36_06025; dihydrolipoyl dehydrogenase: lpdA; pyruvate dehydrogenase E2 component (dihydrolipoyllysine-residue acetyltransferase): HPS36_06020. Alternatively: 2 Reduced ferredoxin + Acetyl-CoA + CO2 + 2 H+ <=> 2 Oxidized ferredoxin + Pyruvate + CoA (R01196, EC 1.2.7.1, 1.2.7.11). Catalysed by pyruvate ferredoxin oxidoreductase alpha subunit: HPS36_02265; pyruvate ferredoxin oxidoreductase beta subunit: HPS36_02270; 2-oxoglutarate/2-oxoacid ferredoxin oxidoreductase subunit alpha: HPS36_02415; 2-oxoglutarate/2-oxoacid ferredoxin oxidoreductase subunit beta: HPS36_02420.
(4) Enzyme N6-(dihydrolipoyl)lysine <=> Enzyme N6-(lipoyl)lysine. Reaction R07618 (lpdA), as in step 6 of module M00009.

Compounds on the reference map, across all species:
Pyruvate; Acetyl-CoA; 2-Oxoglutarate; Oxaloacetate; Succinate; Thiamin diphosphate; Phosphoenolpyruvate; Succinyl-CoA; Fumarate; (S)-Malate; Citrate; Isocitrate; cis-Aconitate; 2-(alpha-Hydroxyethyl)thiamine diphosphate; Oxalosuccinate; 3-Carboxy-1-hydroxypropyl-ThPP; Enzyme N6-(lipoyl)lysine; Enzyme N6-(dihydrolipoyl)lysine; [Dihydrolipoyllysine-residue succinyltransferase] S-succinyldihydrolipoyllysine; [Dihydrolipoyllysine-residue acetyltransferase] S-acetyldihydrolipoyllysine

Modules complete in this genome:
Citrate cycle, first carbon oxidation, oxaloacetate => 2-oxoglutarate (M00010)
Citrate cycle, second carbon oxidation, 2-oxoglutarate => oxaloacetate (M00011)
Citrate cycle (TCA cycle, Krebs cycle) (M00009)
Pyruvate oxidation, pyruvate => acetyl-CoA (M00307)

Related pathways:
Glycolysis / Gluconeogenesis; Ascorbate and aldarate metabolism; Fatty acid biosynthesis; Fatty acid degradation; Oxidative phosphorylation; Arginine biosynthesis; Alanine, aspartate and glutamate metabolism; Valine, leucine and isoleucine degradation; Tyrosine metabolism; D-Amino acid metabolism; Glyoxylate and dicarboxylate metabolism
